A KEGG organism pathway
Organism: Leptonychotes weddellii (Weddell seal) (Eukaryotes > Animals > Mammals > Carnivora)
Projected from a reference pathway through KEGG orthologs, so not all of it need apply to this organism.

[Interactions and regulation (reference wiring, genes placed by orthology)]
* NFS1 activates TST/MPST.
* TST/MPST activates MOCS3.
* NFS1 activates MOCS3.
* URM1 activates MOCS3.
* MOCS2 binds MOCS3 and 102741700 [MOCS2A].

[Genes]
* TST (102730780): thiosulfate sulfurtransferase [K01011; EC 2.8.1.1, 2.8.1.2]
* MPST (102731086): 3-mercaptopyruvate sulfurtransferase isoform X1 [K01011; EC 2.8.1.1, 2.8.1.2]
* MOCS2 (102732060): molybdopterin synthase catalytic subunit [K03635; EC 2.8.1.12]
* NFS1 (102741864): cysteine desulfurase, mitochondrial [K04487; EC 2.8.1.7]
* MOCS3 (102751064): adenylyltransferase and sulfurtransferase MOCS3 [K11996; EC 2.7.7.80, 2.8.1.11]
* URM1 (102748319): ubiquitin related modifier 1 [K12161]
* CTU2 (102726276): cytoplasmic tRNA 2-thiolation protein 2 [K14169]
* 102741700: molybdopterin synthase sulfur carrier subunit [K21232]

The pathway described above: Sulfur relay system - Leptonychotes weddellii (Weddell seal)
KEGG pathway lww04122
Class: Genetic Information Processing > Folding, sorting and degradation
